A KEGG organism pathway
Organism: Morus notabilis (Eukaryotes > Plants > Eudicots > Mulberry family)
The steps and any description are KEGG's general ones. This genome's genes are matched to them by orthology.
Only part of this genome's gene assignments is listed here.

[Reaction sequence 1]
1) Acetyl-[acyl-carrier protein] + Malonyl-[acyl-carrier protein] => Acetoacetyl-[acp]. Acetyl-[acyl-carrier protein] + Malonyl-[acyl-carrier protein] <=> Acetoacetyl-[acp] + CO2 + Acyl-carrier protein (R04355, EC 2.3.1.179). Catalysed by 3-oxoacyl-[acyl-carrier-protein] synthase II: 112090694, 21386680, 21387556, 21387597, 21388524, 21404549.
2) Acetoacetyl-[acp] <=> (3R)-3-Hydroxybutanoyl-[acyl-carrier protein]. (3R)-3-Hydroxybutanoyl-[acyl-carrier protein] + NADP+ <=> Acetoacetyl-[acp] + NADPH + H+ (R04533, EC 1.1.1.100). Catalysed by 3-oxoacyl-[acyl-carrier protein] reductase: 112091016, 21386391, 21390154, 21390323.
3) (3R)-3-Hydroxybutanoyl-[acyl-carrier protein] <=> But-2-enoyl-[acyl-carrier protein]. (3R)-3-Hydroxybutanoyl-[acyl-carrier protein] <=> But-2-enoyl-[acyl-carrier protein] + H2O (R04428, EC 4.2.1.59). Catalysed by 3-hydroxyacyl-[acyl-carrier-protein] dehydratase: 21399647, 21406870.
4) But-2-enoyl-[acyl-carrier protein] <=> Butyryl-[acp]. Butyryl-[acp] + NAD+ <=> But-2-enoyl-[acyl-carrier protein] + NADH + H+ (R04429, EC 1.3.1.9). Catalysed by enoyl-[acyl-carrier protein] reductase I: 21400995, 21401382. Alternatively: Butyryl-[acp] + NADP+ <=> But-2-enoyl-[acyl-carrier protein] + NADPH + H+ (R04430, EC 1.3.1.10, 1.3.1.-). Catalysed by enoyl-[acyl-carrier protein] reductase I: 21400995, 21401382; mitochondrial enoyl-[acyl-carrier protein] reductase / trans-2-enoyl-CoA reductase: 21394456.
5) Butyryl-[acp] + Malonyl-[acyl-carrier protein] => 3-Oxohexanoyl-[acp]. Butyryl-[acp] + Malonyl-[acyl-carrier protein] <=> 3-Oxohexanoyl-[acp] + CO2 + Acyl-carrier protein (R04952, EC 2.3.1.179). Catalysed by 3-oxoacyl-[acyl-carrier-protein] synthase II: 112090694, 21386680, 21387556, 21387597, 21388524, 21404549.
6) 3-Oxohexanoyl-[acp] <=> (3R)-3-Hydroxyhexanoyl-[acyl-carrier protein]. (3R)-3-Hydroxyhexanoyl-[acyl-carrier protein] + NADP+ <=> 3-Oxohexanoyl-[acp] + NADPH + H+ (R04953, EC 1.1.1.100). Catalysed by 3-oxoacyl-[acyl-carrier protein] reductase: 112091016, 21386391, 21390154, 21390323.
7) (3R)-3-Hydroxyhexanoyl-[acyl-carrier protein] <=> trans-Hex-2-enoyl-[acp]. (3R)-3-Hydroxyhexanoyl-[acyl-carrier protein] <=> trans-Hex-2-enoyl-[acp] + H2O (R04954, EC 4.2.1.59). Catalysed by 3-hydroxyacyl-[acyl-carrier-protein] dehydratase: 21399647, 21406870.
8) trans-Hex-2-enoyl-[acp] <=> Hexanoyl-[acp]. Hexanoyl-[acp] + NAD+ <=> trans-Hex-2-enoyl-[acp] + NADH + H+ (R04955, EC 1.3.1.9). Catalysed by enoyl-[acyl-carrier protein] reductase I: 21400995, 21401382. Alternatively: Hexanoyl-[acp] + NADP+ <=> trans-Hex-2-enoyl-[acp] + NADPH + H+ (R04956, EC 1.3.1.10, 1.3.1.-). Catalysed by enoyl-[acyl-carrier protein] reductase I: 21400995, 21401382; mitochondrial enoyl-[acyl-carrier protein] reductase / trans-2-enoyl-CoA reductase: 21394456.
9) Hexanoyl-[acp] + Malonyl-[acyl-carrier protein] => 3-Oxooctanoyl-[acp]. Hexanoyl-[acp] + Malonyl-[acyl-carrier protein] <=> 3-Oxooctanoyl-[acp] + CO2 + Acyl-carrier protein (R04957, EC 2.3.1.179). Catalysed by 3-oxoacyl-[acyl-carrier-protein] synthase II: 112090694, 21386680, 21387556, 21387597, 21388524, 21404549.
10) 3-Oxooctanoyl-[acp] <=> (3R)-3-Hydroxyoctanoyl-[acyl-carrier protein]. (3R)-3-Hydroxyoctanoyl-[acyl-carrier protein] + NADP+ <=> 3-Oxooctanoyl-[acp] + NADPH + H+ (R04536, EC 1.1.1.100). Catalysed by 3-oxoacyl-[acyl-carrier protein] reductase: 112091016, 21386391, 21390154, 21390323.
11) (3R)-3-Hydroxyoctanoyl-[acyl-carrier protein] <=> trans-Oct-2-enoyl-[acp]. (3R)-3-Hydroxyoctanoyl-[acyl-carrier protein] <=> trans-Oct-2-enoyl-[acp] + H2O (R04537, EC 4.2.1.59). Catalysed by 3-hydroxyacyl-[acyl-carrier-protein] dehydratase: 21399647, 21406870.
12) trans-Oct-2-enoyl-[acp] <=> Octanoyl-[acp]. Octanoyl-[acp] + NAD+ <=> trans-Oct-2-enoyl-[acp] + NADH + H+ (R04958, EC 1.3.1.9). Catalysed by enoyl-[acyl-carrier protein] reductase I: 21400995, 21401382. Alternatively: Octanoyl-[acp] + NADP+ <=> trans-Oct-2-enoyl-[acp] + NADPH + H+ (R04959, EC 1.3.1.10, 1.3.1.-). Catalysed by enoyl-[acyl-carrier protein] reductase I: 21400995, 21401382; mitochondrial enoyl-[acyl-carrier protein] reductase / trans-2-enoyl-CoA reductase: 21394456.
13) Octanoyl-[acp] + Malonyl-[acyl-carrier protein] => 3-Oxodecanoyl-[acp]. Octanoyl-[acp] + Malonyl-[acyl-carrier protein] <=> 3-Oxodecanoyl-[acp] + CO2 + Acyl-carrier protein (R04960, EC 2.3.1.179). Catalysed by 3-oxoacyl-[acyl-carrier-protein] synthase II: 112090694, 21386680, 21387556, 21387597, 21388524, 21404549.
14) 3-Oxodecanoyl-[acp] <=> (3R)-3-Hydroxydecanoyl-[acyl-carrier protein]. (3R)-3-Hydroxydecanoyl-[acyl-carrier protein] + NADP+ <=> 3-Oxodecanoyl-[acp] + NADPH (R04534, EC 1.1.1.100). Catalysed by 3-oxoacyl-[acyl-carrier protein] reductase: 112091016, 21386391, 21390154, 21390323.
15) (3R)-3-Hydroxydecanoyl-[acyl-carrier protein] <=> trans-Dec-2-enoyl-[acp]. (3R)-3-Hydroxydecanoyl-[acyl-carrier protein] <=> trans-Dec-2-enoyl-[acp] + H2O (R04535, EC 4.2.1.59). Catalysed by 3-hydroxyacyl-[acyl-carrier-protein] dehydratase: 21399647, 21406870.
16) trans-Dec-2-enoyl-[acp] <=> Decanoyl-[acp]. Decanoyl-[acp] + NAD+ <=> trans-Dec-2-enoyl-[acp] + NADH + H+ (R04961, EC 1.3.1.9). Catalysed by enoyl-[acyl-carrier protein] reductase I: 21400995, 21401382. Alternatively: Decanoyl-[acp] + NADP+ <=> trans-Dec-2-enoyl-[acp] + NADPH + H+ (R04962, EC 1.3.1.10, 1.3.1.-). Catalysed by enoyl-[acyl-carrier protein] reductase I: 21400995, 21401382; mitochondrial enoyl-[acyl-carrier protein] reductase / trans-2-enoyl-CoA reductase: 21394456.
17) Decanoyl-[acp] + Malonyl-[acyl-carrier protein] => 3-Oxododecanoyl-[acp]. Decanoyl-[acp] + Malonyl-[acyl-carrier protein] <=> 3-Oxododecanoyl-[acp] + CO2 + Acyl-carrier protein (R04963, EC 2.3.1.179). Catalysed by 3-oxoacyl-[acyl-carrier-protein] synthase II: 112090694, 21386680, 21387556, 21387597, 21388524, 21404549.
18) 3-Oxododecanoyl-[acp] <=> (3R)-3-Hydroxydodecanoyl-[acyl-carrier protein]. (3R)-3-Hydroxydodecanoyl-[acyl-carrier protein] + NADP+ <=> 3-Oxododecanoyl-[acp] + NADPH + H+ (R04964, EC 1.1.1.100). Catalysed by 3-oxoacyl-[acyl-carrier protein] reductase: 112091016, 21386391, 21390154, 21390323.
19) (3R)-3-Hydroxydodecanoyl-[acyl-carrier protein] <=> trans-Dodec-2-enoyl-[acp]. (3R)-3-Hydroxydodecanoyl-[acyl-carrier protein] <=> trans-Dodec-2-enoyl-[acp] + H2O (R04965, EC 4.2.1.59). Catalysed by 3-hydroxyacyl-[acyl-carrier-protein] dehydratase: 21399647, 21406870.
20) trans-Dodec-2-enoyl-[acp] <=> Dodecanoyl-[acyl-carrier protein]. Dodecanoyl-[acyl-carrier protein] + NAD+ <=> trans-Dodec-2-enoyl-[acp] + NADH + H+ (R04724, EC 1.3.1.9). Catalysed by enoyl-[acyl-carrier protein] reductase I: 21400995, 21401382. Alternatively: Dodecanoyl-[acyl-carrier protein] + NADP+ <=> trans-Dodec-2-enoyl-[acp] + NADPH + H+ (R04725, EC 1.3.1.10, 1.3.1.-). Catalysed by enoyl-[acyl-carrier protein] reductase I: 21400995, 21401382; mitochondrial enoyl-[acyl-carrier protein] reductase / trans-2-enoyl-CoA reductase: 21394456.
21) Dodecanoyl-[acyl-carrier protein] + Malonyl-[acyl-carrier protein] => 3-Oxotetradecanoyl-[acp]. Dodecanoyl-[acyl-carrier protein] + Malonyl-[acyl-carrier protein] <=> 3-Oxotetradecanoyl-[acp] + CO2 + Acyl-carrier protein (R04726, EC 2.3.1.179). Catalysed by 3-oxoacyl-[acyl-carrier-protein] synthase II: 112090694, 21386680, 21387556, 21387597, 21388524, 21404549.
22) 3-Oxotetradecanoyl-[acp] <=> (3R)-3-Hydroxytetradecanoyl-[acyl-carrier protein]. (3R)-3-Hydroxytetradecanoyl-[acyl-carrier protein] + NADP+ <=> 3-Oxotetradecanoyl-[acp] + NADPH + H+ (R04566, EC 1.1.1.100). Catalysed by 3-oxoacyl-[acyl-carrier protein] reductase: 112091016, 21386391, 21390154, 21390323.
23) (3R)-3-Hydroxytetradecanoyl-[acyl-carrier protein] <=> trans-Tetradec-2-enoyl-[acp]. (3R)-3-Hydroxytetradecanoyl-[acyl-carrier protein] <=> trans-Tetradec-2-enoyl-[acp] + H2O (R04568, EC 4.2.1.59). Catalysed by 3-hydroxyacyl-[acyl-carrier-protein] dehydratase: 21399647, 21406870.
24) trans-Tetradec-2-enoyl-[acp] <=> Tetradecanoyl-[acp]. Tetradecanoyl-[acp] + NAD+ <=> trans-Tetradec-2-enoyl-[acp] + NADH + H+ (R04966, EC 1.3.1.9). Catalysed by enoyl-[acyl-carrier protein] reductase I: 21400995, 21401382. Alternatively: Tetradecanoyl-[acp] + NADP+ <=> trans-Tetradec-2-enoyl-[acp] + NADPH + H+ (R04967, EC 1.3.1.10, 1.3.1.-). Catalysed by enoyl-[acyl-carrier protein] reductase I: 21400995, 21401382; mitochondrial enoyl-[acyl-carrier protein] reductase / trans-2-enoyl-CoA reductase: 21394456.
25) Tetradecanoyl-[acp] + Malonyl-[acyl-carrier protein] => 3-Oxohexadecanoyl-[acp]. Tetradecanoyl-[acp] + Malonyl-[acyl-carrier protein] <=> 3-Oxohexadecanoyl-[acp] + CO2 + Acyl-carrier protein (R04968, EC 2.3.1.179). Catalysed by 3-oxoacyl-[acyl-carrier-protein] synthase II: 112090694, 21386680, 21387556, 21387597, 21388524, 21404549.
26) 3-Oxohexadecanoyl-[acp] <=> (3R)-3-Hydroxypalmitoyl-[acyl-carrier protein]. (3R)-3-Hydroxypalmitoyl-[acyl-carrier protein] + NADP+ <=> 3-Oxohexadecanoyl-[acp] + NADPH + H+ (R04543, EC 1.1.1.100). Catalysed by 3-oxoacyl-[acyl-carrier protein] reductase: 112091016, 21386391, 21390154, 21390323.
27) (3R)-3-Hydroxypalmitoyl-[acyl-carrier protein] <=> trans-Hexadec-2-enoyl-[acp]. (3R)-3-Hydroxypalmitoyl-[acyl-carrier protein] <=> trans-Hexadec-2-enoyl-[acp] + H2O (R04544, EC 4.2.1.59). Catalysed by 3-hydroxyacyl-[acyl-carrier-protein] dehydratase: 21399647, 21406870.
28) trans-Hexadec-2-enoyl-[acp] <=> Hexadecanoyl-[acp]. Hexadecanoyl-[acp] + NAD+ <=> trans-Hexadec-2-enoyl-[acp] + NADH + H+ (R04969, EC 1.3.1.9). Catalysed by enoyl-[acyl-carrier protein] reductase I: 21400995, 21401382. Alternatively: Hexadecanoyl-[acp] + NADP+ <=> trans-Hexadec-2-enoyl-[acp] + NADPH + H+ (R04970, EC 1.3.1.10, 1.3.1.-). Catalysed by enoyl-[acyl-carrier protein] reductase I: 21400995, 21401382; mitochondrial enoyl-[acyl-carrier protein] reductase / trans-2-enoyl-CoA reductase: 21394456.

[Reaction sequence 2 (genes listed for only part of it)]
1) Acetyl-CoA <=> Malonyl-CoA. ATP + Acetyl-CoA + HCO3- <=> ADP + Orthophosphate + Malonyl-CoA (R00742, EC 6.4.1.2). Catalysed by acetyl-CoA carboxylase, biotin carboxylase subunit: 21391592; acetyl-CoA carboxylase carboxyl transferase subunit alpha: 21400324, 21406373; acetyl-CoA carboxylase carboxyl transferase subunit beta: accD (24286635); acetyl-CoA carboxylase biotin carboxyl carrier protein: 21403877; acetyl-CoA carboxylase / biotin carboxylase 1: 21404392.
2) Malonyl-CoA => Malonyl-[acyl-carrier protein]. Malonyl-CoA + Acyl-carrier protein <=> CoA + Malonyl-[acyl-carrier protein] (R01626, EC 2.3.1.39). Catalysed by [acyl-carrier-protein] S-malonyltransferase: 21394423.
3) From the substrate of step 1: Acetyl-CoA => Acetyl-[acyl-carrier protein]. Reaction R01624.
4) Acetyl-[acyl-carrier protein] + Malonyl-[acyl-carrier protein] => Acetoacetyl-[acp]. Reaction R04355 (112090694, 21386680, 21387556, 21387597, 21388524, 21404549), as in step 1 of reaction sequence 1.
Alternative to steps 3-4: Acetyl-CoA + Malonyl-[acyl-carrier protein] => Acetoacetyl-[acp]. Acetyl-CoA + Malonyl-[acyl-carrier protein] <=> Acetoacetyl-[acp] + CoA + CO2 (R10707, EC 2.3.1.180). Catalysed by 3-oxoacyl-[acyl-carrier-protein] synthase III: 21401985.

[Further reactions]
Hexadecanoic acid => Palmitoyl-CoA. ATP + Hexadecanoic acid + CoA <=> AMP + Palmitoyl-CoA + Diphosphate (R01280, EC 6.2.1.3). Catalysed by long-chain-fatty-acid---CoA ligase: 21385016, 21385130, 21387894, 21388349, 21395576, 21401731, 21409494, 21409611.
Acyl-[acyl-carrier protein] + Malonyl-[acyl-carrier protein] => 3-Oxoacyl-[acyl-carrier protein]. Acyl-[acyl-carrier protein] + Malonyl-[acyl-carrier protein] <=> 3-Oxoacyl-[acyl-carrier protein] + CO2 + Acyl-carrier protein (R02768, EC 2.3.1.179). Catalysed by 3-oxoacyl-[acyl-carrier-protein] synthase II: 112090694, 21386680, 21387556, 21387597, 21388524, 21404549.
3-Oxoacyl-[acyl-carrier protein] <=> (3R)-3-Hydroxyacyl-[acyl-carrier protein]. (3R)-3-Hydroxyacyl-[acyl-carrier protein] + NADP+ <=> 3-Oxoacyl-[acyl-carrier protein] + NADPH + H+ (R02767, EC 1.1.1.100). Catalysed by 3-oxoacyl-[acyl-carrier protein] reductase: 112091016, 21386391, 21390154, 21390323.
(3R)-3-Hydroxyacyl-[acyl-carrier protein] <=> trans-2,3-Dehydroacyl-[acyl-carrier protein]. (3R)-3-Hydroxyacyl-[acyl-carrier protein] <=> trans-2,3-Dehydroacyl-[acyl-carrier protein] + H2O (R10208, EC 4.2.1.59). Catalysed by 3-hydroxyacyl-[acyl-carrier-protein] dehydratase: 21399647, 21406870.
trans-2,3-Dehydroacyl-[acyl-carrier protein] <=> Acyl-[acyl-carrier protein]. Acyl-[acyl-carrier protein] + NAD+ <=> trans-2,3-Dehydroacyl-[acyl-carrier protein] + NADH + H+ (R01403, EC 1.3.1.9). Catalysed by enoyl-[acyl-carrier protein] reductase I: 21400995, 21401382.
trans-2,3-Dehydroacyl-[acyl-carrier protein] <=> Acyl-[acyl-carrier protein]. Acyl-[acyl-carrier protein] + NADP+ <=> trans-2,3-Dehydroacyl-[acyl-carrier protein] + NADPH + H+ (R01404, EC 1.3.1.10, 1.3.1.-). Catalysed by enoyl-[acyl-carrier protein] reductase I: 21400995, 21401382; mitochondrial enoyl-[acyl-carrier protein] reductase / trans-2-enoyl-CoA reductase: 21394456.
Hexadecanoyl-[acp] + Malonyl-[acyl-carrier protein] => 3-Oxostearoyl-[acp]. Hexadecanoyl-[acp] + Malonyl-[acyl-carrier protein] <=> 3-Oxostearoyl-[acp] + Acyl-carrier protein + CO2 (R07762, EC 2.3.1.179). Catalysed by 3-oxoacyl-[acyl-carrier-protein] synthase II: 112090694, 21386680, 21387556, 21387597, 21388524, 21404549.
3-Oxostearoyl-[acp] <=> (3R)-3-Hydroxyoctadecanoyl-[acyl-carrier protein]. 3-Oxostearoyl-[acp] + NADPH + H+ <=> (3R)-3-Hydroxyoctadecanoyl-[acyl-carrier protein] + NADP+ (R07763, EC 1.1.1.100). Catalysed by 3-oxoacyl-[acyl-carrier protein] reductase: 112091016, 21386391, 21390154, 21390323.
(3R)-3-Hydroxyoctadecanoyl-[acyl-carrier protein] <=> (2E)-Octadecenoyl-[acp]. (3R)-3-Hydroxyoctadecanoyl-[acyl-carrier protein] <=> (2E)-Octadecenoyl-[acp] + H2O (R07764, EC 2.3.1.-, 4.2.1.-). Catalysed by 3-hydroxyacyl-[acyl-carrier-protein] dehydratase: 21399647, 21406870.
(2E)-Octadecenoyl-[acp] <=> Octadecanoyl-[acyl-carrier protein]. (2E)-Octadecenoyl-[acp] + NADH + H+ <=> Octadecanoyl-[acyl-carrier protein] + NAD+ (R07765, EC 1.3.1.9). Catalysed by enoyl-[acyl-carrier protein] reductase I: 21400995, 21401382.
Octadecanoyl-[acyl-carrier protein] => Oleoyl-[acyl-carrier protein]. Octadecanoyl-[acyl-carrier protein] + 2 Reduced ferredoxin + Oxygen + 2 H+ <=> Oleoyl-[acyl-carrier protein] + 2 Oxidized ferredoxin + 2 H2O (R03370, EC 1.14.19.2). Catalysed by acyl-[acyl-carrier protein] desaturase: 112093503, 21387056, 21395026, 21403293, 21403296.
Oleoyl-[acyl-carrier protein] => (9Z)-Octadecenoic acid. Oleoyl-[acyl-carrier protein] + H2O <=> Acyl-carrier protein + (9Z)-Octadecenoic acid (R02814, EC 3.1.2.14). Catalysed by fatty acyl-ACP thioesterase A: 21390431.
Octadecanoyl-[acyl-carrier protein] => Octadecanoic acid. Octadecanoyl-[acyl-carrier protein] + H2O <=> Acyl-carrier protein + Octadecanoic acid (R08163, EC 3.1.2.14). Catalysed by fatty acyl-ACP thioesterase A: 21390431.
Octanoyl-[acp] => Octanoic acid. Octanoyl-[acp] + H2O <=> Acyl-carrier protein + Octanoic acid (R08157, EC 3.1.2.21). Catalysed by fatty acyl-ACP thioesterase B: 112094260, 21393434, 21408286.
Decanoyl-[acp] => Decanoic acid. Decanoyl-[acp] + H2O <=> Acyl-carrier protein + Decanoic acid (R08158, EC 3.1.2.21). Catalysed by fatty acyl-ACP thioesterase B: 112094260, 21393434, 21408286.
Dodecanoyl-[acyl-carrier protein] => Dodecanoic acid. Dodecanoyl-[acyl-carrier protein] + H2O <=> Acyl-carrier protein + Dodecanoic acid (R04014, EC 3.1.2.14, 3.1.2.21). Catalysed by fatty acyl-ACP thioesterase B: 112094260, 21393434, 21408286.
Tetradecanoyl-[acp] => Tetradecanoic acid. Tetradecanoyl-[acp] + H2O <=> Acyl-carrier protein + Tetradecanoic acid (R08159, EC 3.1.2.14). Catalysed by fatty acyl-ACP thioesterase B: 112094260, 21393434, 21408286.
Hexadecanoyl-[acp] => Hexadecanoic acid. Hexadecanoyl-[acp] + H2O <=> Acyl-carrier protein + Hexadecanoic acid (R01706, EC 3.1.2.14). Catalysed by fatty acyl-ACP thioesterase B: 112094260, 21393434, 21408286.
Hexadecanoyl-[acp] => Hexadecenoyl-[acyl-carrier protein]. Hexadecanoyl-[acp] + 2 Reduced ferredoxin + Oxygen + 2 H+ <=> Hexadecenoyl-[acyl-carrier protein] + 2 Oxidized ferredoxin + 2 H2O (R08161, EC 1.14.19.2). Catalysed by acyl-[acyl-carrier protein] desaturase: 112093503, 21387056, 21395026, 21403293, 21403296.
Hexadecenoyl-[acyl-carrier protein] => (9Z)-Hexadecenoic acid. Hexadecenoyl-[acyl-carrier protein] + H2O <=> Acyl-carrier protein + (9Z)-Hexadecenoic acid (R08162, EC 3.1.2.14). Catalysed by fatty acyl-ACP thioesterase A: 21390431.
Long-chain fatty acid => Long-chain acyl-CoA. ATP + Long-chain fatty acid + CoA <=> AMP + Diphosphate + Long-chain acyl-CoA (R00390, EC 6.2.1.3). Catalysed by long-chain-fatty-acid---CoA ligase: 21385016, 21385130, 21387894, 21388349, 21395576, 21401731, 21409494, 21409611.
Malonate => Malonyl-CoA. ATP + Malonate + CoA <=> AMP + Diphosphate + Malonyl-CoA (R12300, EC 6.2.1.76, 6.2.1.-). Catalysed by malonyl-CoA/methylmalonyl-CoA synthetase: 21408887.
Long-chain acyl-[acyl-carrier protein] => Long-chain fatty acid. Long-chain acyl-[acyl-carrier protein] + H2O <=> Acyl-carrier protein + Long-chain fatty acid (R12329, EC 3.1.2.14, 3.1.2.21). Catalysed by fatty acyl-ACP thioesterase B: 112094260, 21393434, 21408286; fatty acyl-ACP thioesterase A: 21390431.

The pathway described above: Fatty acid biosynthesis - Morus notabilis
KEGG pathway mnt00061
Class: Metabolism > Lipid metabolism

[Modules complete in this genome]
beta-Oxidation, acyl-CoA synthesis (M00086)
Fatty acid biosynthesis, initiation (M00082)
Fatty acid biosynthesis, elongation (M00083)
